Organism: Inhella inkyongensis IMCC1713, genome GCF_005952805.1 (Betaproteobacteria); 9 of 9 orthologous groups of one pathway present.

- LpxA, Acyl-[acyl carrier protein]--UDP-N-acetylglucosamine O-acyltransferase (COG1043; EC 2.3.1.129): FF090_RS13455 (WP_138857209.1, 260 aa)
- LpxC, UDP-3-O-acyl-N-acetylglucosamine deacetylase (COG0774; EC 3.5.1.108): FF090_RS15020 (WP_138857492.1, 311 aa)
- LpxD, UDP-3-O-[3-hydroxymyristoyl] glucosamine N-acyltransferase (COG1044; EC 2.3.1.191): FF090_RS13465 (WP_138857211.1, 346 aa)
- LpxB, Lipid A disaccharide synthetase (COG0763; EC 2.4.1.182): FF090_RS13450 (WP_246071420.1, 380 aa)
- LpxK, Tetraacyldisaccharide-1-P 4'-kinase (Lipid A 4'-kinase) (COG1663; EC 2.7.1.130): FF090_RS13030 (WP_138857133.1, 365 aa)
- KdsA, 3-deoxy-D-manno-octulosonic acid (KDO) 8-phosphate synthase (COG2877; EC 2.5.1.55): FF090_RS11890 (WP_138856928.1, 285 aa)
- KdsB, CMP-2-keto-3-deoxyoctulosonic acid synthetase (COG1212; EC 2.7.7.38): FF090_RS13040 (WP_138857135.1, 255 aa)
- KdtA, 3-deoxy-D-manno-octulosonic-acid transferase (COG1519; EC 2.4.99.12;EC 2.4.99.13): FF090_RS11390 (WP_138856837.1, 425 aa)
- LpxP, Palmitoleoyl-ACP: Kdo2-lipid-IV acyltransferase (COG1560; EC 2.3.1.242): FF090_RS03840 (WP_138855465.1, 281 aa), FF090_RS03845 (WP_310732986.1, 299 aa), FF090_RS10080 (WP_138856600.1, 309 aa)

Pathway or system: Lipid A biosynthesis.
